A KEGG organism pathway
Organism: Alloyangia pacifica (Prokaryotes > Bacteria > Alphaproteobacteria > Alloyangia)
Projected from a reference pathway through KEGG orthologs, so not all of it need apply to this organism.
Only part of this genome's gene assignments is listed here.

Reaction sequence 1:
1. D-Fructose 6-phosphate => D-Glucosamine 6-phosphate. L-Glutamine + D-Fructose 6-phosphate <=> L-Glutamate + D-Glucosamine 6-phosphate (R00768, EC 2.6.1.16). Catalysed by glutamine---fructose-6-phosphate transaminase (isomerizing): glmS (CEW88_09310).
2. D-Glucosamine 6-phosphate <=> alpha-D-Glucosamine 1-phosphate. alpha-D-Glucosamine 1-phosphate <=> D-Glucosamine 6-phosphate (R02060, EC 5.4.2.10). Catalysed by phosphoglucosamine mutase: CEW88_11030.
3. alpha-D-Glucosamine 1-phosphate => N-Acetyl-alpha-D-glucosamine 1-phosphate. Acetyl-CoA + alpha-D-Glucosamine 1-phosphate <=> CoA + N-Acetyl-alpha-D-glucosamine 1-phosphate (R05332, EC 2.3.1.157). Catalysed by bifunctional UDP-N-acetylglucosamine pyrophosphorylase / glucosamine-1-phosphate N-acetyltransferase: glmU (CEW88_09305).
4. N-Acetyl-alpha-D-glucosamine 1-phosphate => UDP-N-acetyl-alpha-D-glucosamine. UTP + N-Acetyl-alpha-D-glucosamine 1-phosphate <=> Diphosphate + UDP-N-acetyl-alpha-D-glucosamine (R00416, EC 2.7.7.23). Catalysed by bifunctional UDP-N-acetylglucosamine pyrophosphorylase / glucosamine-1-phosphate N-acetyltransferase: glmU.
5. UDP-N-acetyl-alpha-D-glucosamine => UDP-N-acetyl-3-(1-carboxyvinyl)-D-glucosamine. Phosphoenolpyruvate + UDP-N-acetyl-alpha-D-glucosamine <=> UDP-N-acetyl-3-(1-carboxyvinyl)-D-glucosamine + Orthophosphate (R00660, EC 2.5.1.7). Catalysed by UDP-N-acetylglucosamine 1-carboxyvinyltransferase: murA (CEW88_10240).
6. UDP-N-acetyl-3-(1-carboxyvinyl)-D-glucosamine => UDP-N-acetylmuramate. UDP-N-acetylmuramate + NAD+ <=> UDP-N-acetyl-3-(1-carboxyvinyl)-D-glucosamine + NADH + H+ (R03191, EC 1.3.1.98). Catalysed by UDP-N-acetylmuramate dehydrogenase: CEW88_05070. Alternatively: UDP-N-acetylmuramate + NADP+ <=> UDP-N-acetyl-3-(1-carboxyvinyl)-D-glucosamine + NADPH + H+ (R03192, EC 1.3.1.98). Catalysed by UDP-N-acetylmuramate dehydrogenase: CEW88_05070.

Reaction sequence 2:
1. alpha-D-Glucose => alpha-D-Glucose 6-phosphate. ATP + alpha-D-Glucose <=> ADP + alpha-D-Glucose 6-phosphate (R01786, EC 2.7.1.2). Catalysed by glucokinase: CEW88_07095.
2. alpha-D-Glucose 6-phosphate <=> D-Glucose 1-phosphate. D-Glucose 1-phosphate <=> alpha-D-Glucose 6-phosphate (R00959, EC 5.4.2.2). Catalysed by phosphoglucomutase: CEW88_07060.
3. D-Glucose 1-phosphate <=> UDP-glucose. UTP + D-Glucose 1-phosphate <=> Diphosphate + UDP-glucose (R00289, EC 2.7.7.9). Catalysed by UTP--glucose-1-phosphate uridylyltransferase: galU (CEW88_02520), CEW88_07490.

Reaction sequence 3:
1. D-Fructose 6-phosphate <=> D-Mannose 6-phosphate. D-Mannose 6-phosphate <=> D-Fructose 6-phosphate (R00772, EC 5.3.1.8). Catalysed by mannose-1-phosphate guanylyltransferase / mannose-6-phosphate isomerase: CEW88_18625, CEW88_20795.
2. D-Mannose 6-phosphate <=> D-Mannose 1-phosphate (R01818, EC 5.4.2.8). Catalysed by phosphomannomutase: CEW88_20800.
3. D-Mannose 1-phosphate <=> GDP-mannose. GTP + D-Mannose 1-phosphate <=> Diphosphate + GDP-mannose (R00885, EC 2.7.7.13). Catalysed by mannose-1-phosphate guanylyltransferase / mannose-6-phosphate isomerase: CEW88_18625, CEW88_20795.

Reaction sequence 4:
1. UDP-glucose => UDP-glucuronate. UDP-glucose + H2O + 2 NAD+ <=> UDP-glucuronate + 2 NADH + 2 H+ (R00286, EC 1.1.1.22). Catalysed by UDPglucose 6-dehydrogenase: CEW88_14395, CEW88_23685.
2. UDP-glucuronate <=> UDP-D-galacturonate (R01385, EC 5.1.3.6). Catalysed by UDP-glucuronate 4-epimerase: CEW88_03710, CEW88_14375.

Reaction sequence 5 (genes listed for only part of it):
1. 1,6-Anhydro-N-acetyl-beta-muramate => N-Acetylmuramic acid 6-phosphate. ATP + 1,6-Anhydro-N-acetyl-beta-muramate + H2O <=> ADP + N-Acetylmuramic acid 6-phosphate (R12755, EC 2.7.1.170). Catalysed by anhydro-N-acetylmuramic acid kinase: CEW88_06680.
2. N-Acetylmuramic acid 6-phosphate => N-Acetylmuramate. Reaction R11785.
3. N-Acetylmuramate => N-Acetylmuramic acid alpha-1-phosphate. N-Acetylmuramate + ATP <=> N-Acetylmuramic acid alpha-1-phosphate + ADP (R11024, EC 2.7.1.221). Catalysed by N-acetylmuramate 1-kinase: CEW88_00355.
4. N-Acetylmuramic acid alpha-1-phosphate => UDP-N-acetylmuramate. N-Acetylmuramic acid alpha-1-phosphate + UTP <=> UDP-N-acetylmuramate + Diphosphate (R11025, EC 2.7.7.99). Catalysed by N-acetyl-alpha-D-muramate 1-phosphate uridylyltransferase: CEW88_00360.

Further reactions:
- UDP-glucuronate => UDP-D-xylose. UDP-glucuronate <=> UDP-D-xylose + CO2 (R01384, EC 4.1.1.35). Catalysed by UDP-glucuronate decarboxylase: CEW88_02960.
- N-Acetyl-D-glucosamine => N-Acetyl-D-glucosamine 6-phosphate. ATP + N-Acetyl-D-glucosamine <=> ADP + N-Acetyl-D-glucosamine 6-phosphate (R01201, EC 2.7.1.59). Catalysed by N-acetylglucosamine kinase: CEW88_17955.
- UDP-glucose <=> UDP-alpha-D-galactose (R00291, EC 5.1.3.2). Catalysed by UDP-glucose 4-epimerase: galE (CEW88_02515), CEW88_10295, CEW88_23445.
- D-Glucosamine 6-phosphate => D-Fructose 6-phosphate. D-Glucosamine 6-phosphate + H2O <=> D-Fructose 6-phosphate + Ammonia (R00765, EC 3.5.99.6). Catalysed by glucosamine-6-phosphate deaminase: CEW88_15850, nagB (CEW88_18020).
- N-Acetyl-D-glucosamine 6-phosphate => D-Glucosamine 6-phosphate. N-Acetyl-D-glucosamine 6-phosphate + H2O <=> D-Glucosamine 6-phosphate + Acetate (R02059, EC 3.5.1.25). Catalysed by N-acetylglucosamine-6-phosphate deacetylase: nagA (CEW88_17960).
- N-Acetyl-D-glucosamine => N-Acetyl-alpha-D-glucosamine 1-phosphate. N-Acetyl-D-glucosamine + ATP <=> N-Acetyl-alpha-D-glucosamine 1-phosphate + ADP (R08968, EC 2.7.1.162, 2.7.1.-). Catalysed by N-acetylmuramate 1-kinase: CEW88_00355.
- Chitobiose => N-Acetyl-D-glucosamine. Chitobiose + H2O <=> 2 N-Acetyl-D-glucosamine (R00022, EC 3.2.1.52). Catalysed by beta-N-acetylhexosaminidase: CEW88_06585.
- alpha-D-Glucose 6-phosphate <=> beta-D-Fructose 6-phosphate (R02740, EC 5.3.1.9). Catalysed by glucose-6-phosphate isomerase: CEW88_06970.
- alpha-D-Glucose 6-phosphate <=> D-Fructose 6-phosphate (R13199, EC 5.3.1.9). Catalysed by glucose-6-phosphate isomerase: CEW88_06970.
- D-Glucose 1-phosphate <=> ADP-glucose. ATP + D-Glucose 1-phosphate <=> Diphosphate + ADP-glucose (R00948, EC 2.7.7.27). Catalysed by glucose-1-phosphate adenylyltransferase: glgC (CEW88_07080), CEW88_23260.
- D-Glucose 1-phosphate <=> CDP-glucose. CTP + D-Glucose 1-phosphate <=> Diphosphate + CDP-glucose (R00956, EC 2.7.7.33). Catalysed by glucose-1-phosphate cytidylyltransferase: rfbF (CEW88_23430).
- D-Glucose 1-phosphate => dTDP-glucose. dTTP + D-Glucose 1-phosphate <=> Diphosphate + dTDP-glucose (R02328, EC 2.7.7.24). Catalysed by glucose-1-phosphate thymidylyltransferase: rfbA (CEW88_23665).
- 1,4-beta-D-Xylan => D-Xylose. D-Xylose + 1,4-beta-D-Xylan <=> 1,4-beta-D-Xylan + H2O (R01433, EC 3.2.1.37). Catalysed by xylan 1,4-beta-xylosidase: CEW88_18390.
- Arabinan => L-Arabinose. Arabinan + H2O <=> Arabinan + L-Arabinose (R01762, EC 3.2.1.55). Catalysed by alpha-L-arabinofuranosidase: CEW88_22875.
- D-Mannose => D-Mannose 6-phosphate. Protein N(pi)-phospho-L-histidine + D-Mannose <=> Protein histidine + D-Mannose 6-phosphate (R02630, EC 2.7.1.191). Catalysed by mannose PTS system EIIA component: CEW88_12530.
- GDP-mannose => GDP-D-mannuronate. GDP-mannose + H2O + 2 NAD+ <=> GDP-D-mannuronate + 2 NADH + 2 H+ (R00880, EC 1.1.1.132). Catalysed by GDP-mannose 6-dehydrogenase: CEW88_18640.
- D-Fructose => D-Fructose 6-phosphate. ATP + D-Fructose <=> ADP + D-Fructose 6-phosphate (R00760, EC 2.7.1.4). Catalysed by fructokinase: CEW88_12135.

The pathway described above: Amino sugar and nucleotide sugar metabolism - Alloyangia pacifica
KEGG pathway ypac00520
Class: Metabolism > Glycan biosynthesis and metabolism

Modules complete in this genome:
- UDP-Glc biosynthesis, Glc => UDP-Glc (M00549)
- UDP-GlcNAc biosynthesis, prokaryotes, Fru-6P => UDP-GlcNAc (M00909)
- UDP-MurNAc biosynthesis, Fru-6P => UDP-MurNAc (M00995)
- UDP-GlcA/GalA biosynthesis, UDP-Glc => UDP-GlcA => UDP-GalA (M00999)
- GDP-Man biosynthesis, Fru-6P => GDP-Man (M01000)
